Organism: Companilactobacillus bobalius DSM 19674. Proteins placed by automatic annotation (unreviewed entries).

Sub-pathway: acetyl-CoA from acetate
Step 1 of 2: acetate kinase (EC 2.7.2.1). Genes: ackA (FC78_GL000699, A0A0R1KDA0), ackA (FC78_GL000867, A0A0R1KP19), ackA (FC78_GL000857, A0A0R1KPE4), ackA (FC78_GL001470, A0A0R1KS78)
  acetate + ATP = acetyl phosphate + ADP [RHEA:11352]

Pathway: acetyl-CoA biosynthesis (metabolic intermediate biosynthesis) in Companilactobacillus bobalius DSM 19674.
